# Tyrosine metabolism - Kwoniella newhampshirensis
KEGG pathway kne00350
Organism: Kwoniella newhampshirensis (Eukaryotes > Fungi > Basidiomycetes > Tremellomycetes)
Derived from the reference map by orthology, which does not show that the pathway is active here.
Class: Metabolism > Amino acid metabolism

Reactions:
- L-Tyrosine <=> 3-(4-Hydroxyphenyl)pyruvate. L-Tyrosine + 2-Oxoglutarate <=> 3-(4-Hydroxyphenyl)pyruvate + L-Glutamate (R00734, EC 2.6.1.1, 2.6.1.5, 2.6.1.57, 2.6.1.9). Catalysed by tyrosine aminotransferase: IAR55_007092 (92184350); histidinol-phosphate aminotransferase: IAR55_000368 (92177628); aromatic amino acid aminotransferase I / 2-aminoadipate transaminase: IAR55_000318 (92177578), IAR55_000362 (92177622), IAR55_004207 (92181465), IAR55_005974 (92183232); aspartate aminotransferase, cytoplasmic: IAR55_006250 (92183508); aspartate aminotransferase, mitochondrial: IAR55_004621 (92181879), IAR55_004640 (92181898).
- 3,4-Dihydroxy-L-phenylalanine => Dopamine. 3,4-Dihydroxy-L-phenylalanine <=> Dopamine + CO2 (R02080, EC 4.1.1.28). Catalysed by aromatic-L-amino-acid/L-tryptophan decarboxylase: IAR55_005908 (92183166).
- L-Tyrosine => Tyramine. L-Tyrosine <=> Tyramine + CO2 (R00736, EC 4.1.1.28). Catalysed by aromatic-L-amino-acid/L-tryptophan decarboxylase: IAR55_005908.
- Tyramine => 4-Hydroxyphenylacetaldehyde. Tyramine + H2O + Oxygen <=> 4-Hydroxyphenylacetaldehyde + Ammonia + Hydrogen peroxide (R02382, EC 1.4.3.21). Catalysed by primary-amine oxidase: IAR55_000004 (92177264), IAR55_000648 (92177908), IAR55_003336 (92180594), IAR55_005560 (92182818), IAR55_007154 (92184412).
- 3-Fumarylpyruvate => Pyruvate + Fumarate. 3-Fumarylpyruvate + H2O <=> Fumarate + Pyruvate (R01085, EC 3.7.1.5). Catalysed by acylpyruvate hydrolase: IAR55_005353 (92182611).
- 2,4-Dihydroxyhept-2-enedioate => Succinate semialdehyde. Succinate semialdehyde + Pyruvate <=> 2,4-Dihydroxyhept-2-enedioate (R01647, EC 4.1.2.52). Catalysed by 4-hydroxy-2-oxoheptanedioate aldolase: IAR55_001228 (92178487), IAR55_006251 (92183509).
- Succinate semialdehyde => Succinate. Succinate semialdehyde + NAD+ + H2O <=> Succinate + NADH + H+ (R00713, EC 1.2.1.16). Catalysed by succinate-semialdehyde dehydrogenase / glutarate-semialdehyde dehydrogenase: IAR55_005841 (92183099).
- Succinate semialdehyde => Succinate. Succinate semialdehyde + NADP+ + H2O <=> Succinate + NADPH + H+ (R00714, EC 1.2.1.16, 1.2.1.79). Catalysed by succinate-semialdehyde dehydrogenase / glutarate-semialdehyde dehydrogenase: IAR55_005841.
- Dopamine => 3,4-Dihydroxyphenylacetaldehyde. Dopamine + H2O + Oxygen <=> 3,4-Dihydroxyphenylacetaldehyde + Ammonia + Hydrogen peroxide (R04300, EC 1.4.3.21). Catalysed by primary-amine oxidase: IAR55_000004, IAR55_000648, IAR55_003336, IAR55_005560, IAR55_007154.
- 3,4-Dihydroxyphenylethyleneglycol <=> 3,4-Dihydroxymandelaldehyde. 3,4-Dihydroxyphenylethyleneglycol + NAD+ <=> 3,4-Dihydroxymandelaldehyde + NADH + H+ (R04880, EC 1.1.1.1). Catalysed by S-(hydroxymethyl)glutathione dehydrogenase / alcohol dehydrogenase: IAR55_000040 (92177300); alcohol dehydrogenase, propanol-preferring: IAR55_001341 (92178600), IAR55_003295 (92180553).
